Organism: Oryza sativa ssp. indica
Source: MapMan bin assignment (PLAZA 5.0)

Sn-glycerol-3-phosphate acyltransferase (1):
OsR498G0102357800.01

Sn-glycerol-3-phosphate acyltransferase (1):
OsR498G0510980700.01

MapMan bin: Cell wall organisation > cutin and suberin > cuticular lipid formation > monoacylglyceryl ester monomer biosynthesis
Identifier: 21.9.1.5
Parent bin: Cell wall organisation > cutin and suberin > cuticular lipid formation
Child terms with annotated genes: Cell wall organisation > cutin and suberin > cuticular lipid formation > monoacylglyceryl ester monomer biosynthesis > cutin sn-glycerol-3-phosphate acyltransferase (1); Cell wall organisation > cutin and suberin > cuticular lipid formation > monoacylglyceryl ester monomer biosynthesis > suberin sn-glycerol-3-phosphate acyltransferase (1)
